Protoheme biosynthesis in Sanguibacter gelidistatuariae

Class: Porphyrin-containing compound metabolism. Proteins placed by automatic annotation (unreviewed entries).

Member: coproporphyrin ferrochelatase (EC 4.99.1.9). Genes: cpfC (SAMN05216410_2567, A0A1G6QK27)
  Fe-coproporphyrin III + 2 H(+) = coproporphyrin III + Fe(2+) [RHEA:49572]
